Organism: Trifolium pratense
Source: MapMan bin assignment (PLAZA 5.0)

Genes assigned to this bin (7):
TPR.G12769, TPR.G15985, TPR.G17886, TPR.G18645, TPR.G28659, TPR.G31968, TPR.G6849

MapMan bin: Phytohormone action > brassinosteroid > perception and signal transduction > receptor complex > signalling protein kinase (BSK)
Identifier: 11.3.2.1.4
Parent bin: Phytohormone action > brassinosteroid > perception and signal transduction > receptor complex
